# Coenzyme metabolism > iron-sulfur cluster assembly machinery > mitochondrial ISC system > export machinery > transport protein (ATM)

Organism: Micromonas commoda
Source: MapMan bin assignment (PLAZA 5.0)

Genes assigned to this bin (3):
- MCO05G572
- MCO10G098
- MCO02G068

Identifier: 7.11.2.3.1
Parent bin: Coenzyme metabolism > iron-sulfur cluster assembly machinery > mitochondrial ISC system > export machinery
